Pathway: Benzoate degradation - Sphingomonas koreensis
KEGG pathway skr00362
Organism: Sphingomonas koreensis (Prokaryotes > Bacteria > Alphaproteobacteria > Sphingomonas)
The steps and any description are KEGG's general ones. This genome's genes are matched to them by orthology.
Class: Metabolism > Xenobiotics biodegradation and metabolism

## Reactions
* cis,cis-Muconate <=> (S)-5-Oxo-2,5-dihydrofuran-2-acetate (R06989, EC 5.5.1.1). Catalysed by muconate cycloisomerase: BRX40_06775.
* Cyclohexane-1-carboxylate => trans-4-Hydroxycyclohexanecarboxylate. Cyclohexane-1-carboxylate + 2 Reduced ferredoxin + Oxygen + 2 H+ <=> trans-4-Hydroxycyclohexanecarboxylate + 2 Oxidized ferredoxin + H2O (R13327, EC 1.14.15.40). Catalysed by 3-phenylpropionate/trans-cinnamate dioxygenase ferredoxin reductase component: BRX40_00660, BRX40_06640; ferredoxin, 2Fe-2S: BRX40_00080, BRX40_05545.
* 2-Hydroxy-2,4-pentadienoate => 4-Hydroxy-2-oxopentanoate. 2-Hydroxy-2,4-pentadienoate + H2O <=> 4-Hydroxy-2-oxopentanoate (R02601, EC 4.2.1.80). Catalysed by 2-keto-4-pentenoate hydratase: BRX40_21565.
* 3-Oxoadipyl-CoA => Succinyl-CoA + Acetyl-CoA. Succinyl-CoA + Acetyl-CoA <=> CoA + 3-Oxoadipyl-CoA (R00829, EC 2.3.1.16). Catalysed by acetyl-CoA acyltransferase: BRX40_03490, BRX40_20065.
* 3,4-Dihydroxybenzoate => 3-Carboxy-cis,cis-muconate. 3,4-Dihydroxybenzoate + Oxygen <=> 3-Carboxy-cis,cis-muconate (R01631, EC 1.13.11.3). Catalysed by protocatechuate 3,4-dioxygenase, beta subunit: BRX40_15570.
* 3,4-Dihydroxybenzoate => 4-Carboxy-2-hydroxymuconate semialdehyde. 3,4-Dihydroxybenzoate + Oxygen <=> 4-Carboxy-2-hydroxymuconate semialdehyde (R01632, EC 1.13.11.8). Catalysed by protocatechuate 4,5-dioxygenase, alpha chain: BRX40_12190; protocatechuate 4,5-dioxygenase, beta chain: BRX40_12185.
* Parapyruvate => Pyruvate. Parapyruvate <=> 2 Pyruvate (R00008, EC 4.1.3.17). Catalysed by 4-hydroxy-4-methyl-2-oxoglutarate aldolase: BRX40_12210.
* 4-Hydroxybenzoate <=> 3,4-Dihydroxybenzoate. 4-Hydroxybenzoate + Oxygen + NADPH + H+ <=> 3,4-Dihydroxybenzoate + NADP+ + H2O (R01298, EC 1.14.13.2). Catalysed by p-hydroxybenzoate 3-monooxygenase: BRX40_12175.
* Pimeloyl-CoA => 6-Carboxyhex-2-enoyl-CoA. Pimeloyl-CoA + NAD+ <=> 6-Carboxyhex-2-enoyl-CoA + NADH + H+ (R05311, EC 1.3.1.62). Catalysed by pimeloyl-CoA dehydrogenase small subunit: BRX40_00295.
* 3-Hydroxypimeloyl-CoA => 3-Oxopimeloyl-CoA. 3-Hydroxypimeloyl-CoA + NAD+ <=> 3-Oxopimeloyl-CoA + NADH + H+ (R05305, EC 1.1.1.35). Catalysed by 3-hydroxyacyl-CoA dehydrogenase: BRX40_00460, BRX40_10645.
* 3-Oxopimeloyl-CoA => Glutaryl-CoA. 3-Oxopimeloyl-CoA + CoA <=> Glutaryl-CoA + Acetyl-CoA (R05586, EC 2.3.1.16). Catalysed by acetyl-CoA acyltransferase: BRX40_03490, BRX40_20065.
* Glutaryl-CoA => Crotonoyl-CoA. Glutaryl-CoA + Electron-transferring flavoprotein <=> Crotonoyl-CoA + Reduced electron-transferring flavoprotein + CO2 (R02488, EC 1.3.8.6). Catalysed by glutaryl-CoA dehydrogenase: BRX40_03510.
* Crotonoyl-CoA => (S)-3-Hydroxybutanoyl-CoA. (S)-3-Hydroxybutanoyl-CoA <=> Crotonoyl-CoA + H2O (R03026, EC 4.2.1.17). Catalysed by enoyl-CoA hydratase: BRX40_18210.
* (S)-3-Hydroxybutanoyl-CoA => Acetoacetyl-CoA. (S)-3-Hydroxybutanoyl-CoA + NADP+ <=> Acetoacetyl-CoA + NADPH + H+ (R01976, EC 1.1.1.157). Catalysed by 3-hydroxybutyryl-CoA dehydrogenase: BRX40_05130.
* Acetoacetyl-CoA => Acetyl-CoA. 2 Acetyl-CoA <=> CoA + Acetoacetyl-CoA (R00238, EC 2.3.1.16, 2.3.1.9). Catalysed by acetyl-CoA C-acetyltransferase: BRX40_03490, BRX40_20065, BRX40_00155, BRX40_00210, BRX40_07695, BRX40_09885.
* 2-Hydroxy-2-hydropyrone-4,6-dicarboxylate => 2-Pyrone-4,6-dicarboxylate. 2-Hydroxy-2-hydropyrone-4,6-dicarboxylate + NAD+ <=> 2-Pyrone-4,6-dicarboxylate + NADH + H+ (R04278, EC 1.1.1.312). Catalysed by 2-hydroxy-4-carboxymuconate semialdehyde hemiacetal dehydrogenase: BRX40_12180.
* 2-Pyrone-4,6-dicarboxylate => (1E)-4-Oxobut-1-ene-1,2,4-tricarboxylate. 2-Pyrone-4,6-dicarboxylate + H2O <=> (1E)-4-Oxobut-1-ene-1,2,4-tricarboxylate (R04277, EC 3.1.1.57). Catalysed by 2-pyrone-4,6-dicarboxylate lactonase: BRX40_12220.
* (1E)-4-Oxobut-1-ene-1,2,4-tricarboxylate => 4-Carboxy-4-hydroxy-2-oxoadipate. 4-Carboxy-4-hydroxy-2-oxoadipate <=> (1E)-4-Oxobut-1-ene-1,2,4-tricarboxylate + H2O (R04478, EC 4.2.1.83). Catalysed by 4-oxalmesaconate hydratase: BRX40_12195.
* 4-Carboxy-4-hydroxy-2-oxoadipate <=> Oxaloacetate + Pyruvate (R00350, EC 4.1.3.17). Catalysed by 4-hydroxy-4-methyl-2-oxoglutarate aldolase: BRX40_12210.
* (1E)-4-Oxobut-1-ene-1,2,4-tricarboxylate <=> (1E,3E)-4-Hydroxybuta-1,3-diene-1,2,4-tricarboxylate (R07839, EC 5.3.2.8). Catalysed by 4-oxalomesaconate tautomerase: BRX40_12215.
* 2-Hydroxy-2-hydropyrone-4,6-dicarboxylate => 2-Pyrone-4,6-dicarboxylate. 2-Hydroxy-2-hydropyrone-4,6-dicarboxylate + NADP+ <=> 2-Pyrone-4,6-dicarboxylate + NADPH + H+ (R04279, EC 1.1.1.312). Catalysed by 2-hydroxy-4-carboxymuconate semialdehyde hemiacetal dehydrogenase: BRX40_12180.
